A KEGG organism pathway
Organism: Acididesulfobacillus acetoxydans (Prokaryotes > Bacteria > Clostridia > Acididesulfobacillus)
Derived from the reference map by orthology, which does not show that the pathway is active here.

## Reactions
  UDP-N-acetyl-alpha-D-glucosamine => UDP-N-acetyl-3-(1-carboxyvinyl)-D-glucosamine. Phosphoenolpyruvate + UDP-N-acetyl-alpha-D-glucosamine <=> UDP-N-acetyl-3-(1-carboxyvinyl)-D-glucosamine + Orthophosphate (R00660, EC 2.5.1.7). Catalysed by UDP-N-acetylglucosamine 1-carboxyvinyltransferase: DEACI_3708, DEACI_0350.
  UDP-N-acetyl-3-(1-carboxyvinyl)-D-glucosamine => UDP-N-acetylmuramate. UDP-N-acetylmuramate + NAD+ <=> UDP-N-acetyl-3-(1-carboxyvinyl)-D-glucosamine + NADH + H+ (R03191, EC 1.3.1.98). Catalysed by UDP-N-acetylmuramate dehydrogenase: DEACI_3709.
  UDP-N-acetylmuramate => UDP-N-acetylmuramoyl-L-alanine. ATP + UDP-N-acetylmuramate + L-Alanine <=> ADP + Orthophosphate + UDP-N-acetylmuramoyl-L-alanine (R03193, EC 6.3.2.8). Catalysed by UDP-N-acetylmuramate--alanine ligase: DEACI_0940.
  UDP-N-acetylmuramoyl-L-alanine => UDP-N-acetylmuramoyl-L-alanyl-D-glutamate. ATP + UDP-N-acetylmuramoyl-L-alanine + D-Glutamate <=> ADP + Orthophosphate + UDP-N-acetylmuramoyl-L-alanyl-D-glutamate (R02783, EC 6.3.2.9). Catalysed by UDP-N-acetylmuramoylalanine--D-glutamate ligase: DEACI_3713.
  UDP-N-acetylmuramoyl-L-alanyl-gamma-D-glutamyl-L-lysine + D-Alanyl-D-alanine => UDPMurNAc(oyl-L-Ala-D-gamma-Glu-L-Lys-D-Ala-D-Ala). ATP + UDP-N-acetylmuramoyl-L-alanyl-gamma-D-glutamyl-L-lysine + D-Alanyl-D-alanine <=> ADP + Orthophosphate + UDPMurNAc(oyl-L-Ala-D-gamma-Glu-L-Lys-D-Ala-D-Ala) (R04573, EC 6.3.2.10). Catalysed by UDP-N-acetylmuramoyl-tripeptide--D-alanyl-D-alanine ligase: DEACI_3715.
  UDPMurNAc(oyl-L-Ala-D-gamma-Glu-L-Lys-D-Ala-D-Ala) + di-trans,poly-cis-Undecaprenyl phosphate => MurAc(oyl-L-Ala-D-gamma-Glu-L-Lys-D-Ala-D-Ala)-diphospho-undecaprenol. UDPMurNAc(oyl-L-Ala-D-gamma-Glu-L-Lys-D-Ala-D-Ala) + di-trans,poly-cis-Undecaprenyl phosphate <=> UMP + MurAc(oyl-L-Ala-D-gamma-Glu-L-Lys-D-Ala-D-Ala)-diphospho-undecaprenol (R05629, EC 2.7.8.13). Catalysed by phospho-N-acetylmuramoyl-pentapeptide-transferase: DEACI_3714.
  MurAc(oyl-L-Ala-D-gamma-Glu-L-Lys-D-Ala-D-Ala)-diphospho-undecaprenol => Undecaprenyl-diphospho-N-acetylmuramoyl-(N-acetylglucosamine)-L-alanyl-gamma-D-glutamyl-L-lysyl-D-alanyl-D-alanine. MurAc(oyl-L-Ala-D-gamma-Glu-L-Lys-D-Ala-D-Ala)-diphospho-undecaprenol + UDP-N-acetyl-alpha-D-glucosamine <=> Undecaprenyl-diphospho-N-acetylmuramoyl-(N-acetylglucosamine)-L-alanyl-gamma-D-glutamyl-L-lysyl-D-alanyl-D-alanine + UDP (R05662, EC 2.4.1.227). Catalysed by UDP-N-acetylglucosamine--N-acetylmuramyl-(pentapeptide) pyrophosphoryl-undecaprenol N-acetylglucosamine transferase: DEACI_3711.
  Undecaprenyl-diphospho-N-acetylmuramoyl-(N-acetylglucosamine)-L-alanyl-gamma-D-glutamyl-L-lysyl-D-alanyl-D-alanine => Undecaprenyl-diphospho-N-acetylmuramoyl-(N-acetylglucosamine)-L-alanyl-D-isoglutaminyl-L-lysyl-D-alanyl-D-alanine. ATP + Undecaprenyl-diphospho-N-acetylmuramoyl-(N-acetylglucosamine)-L-alanyl-gamma-D-glutamyl-L-lysyl-D-alanyl-D-alanine + Ammonia <=> ADP + Orthophosphate + Undecaprenyl-diphospho-N-acetylmuramoyl-(N-acetylglucosamine)-L-alanyl-D-isoglutaminyl-L-lysyl-D-alanyl-D-alanine (R05030, EC 6.3.5.13). Catalysed by lipid II isoglutaminyl synthase (glutamine-hydrolysing): DEACI_1347; lipid II isoglutaminyl synthase (glutamine-hydrolysing): DEACI_1346.
  UDP-N-acetylmuramoyl-L-alanyl-D-glutamate => UDP-N-acetylmuramoyl-L-alanyl-gamma-D-glutamyl-meso-2,6-diaminopimelate. ATP + UDP-N-acetylmuramoyl-L-alanyl-D-glutamate + meso-2,6-Diaminoheptanedioate <=> ADP + Orthophosphate + UDP-N-acetylmuramoyl-L-alanyl-gamma-D-glutamyl-meso-2,6-diaminopimelate (R02788, EC 6.3.2.13). Catalysed by UDP-N-acetylmuramoyl-L-alanyl-D-glutamate--2,6-diaminopimelate ligase: DEACI_3716.
  UDP-N-acetylmuramoyl-L-alanyl-gamma-D-glutamyl-meso-2,6-diaminopimelate + D-Alanyl-D-alanine => UDP-N-acetylmuramoyl-L-alanyl-D-glutamyl-6-carboxy-L-lysyl-D-alanyl-D-alanine. ATP + UDP-N-acetylmuramoyl-L-alanyl-gamma-D-glutamyl-meso-2,6-diaminopimelate + D-Alanyl-D-alanine <=> ADP + Orthophosphate + UDP-N-acetylmuramoyl-L-alanyl-D-glutamyl-6-carboxy-L-lysyl-D-alanyl-D-alanine (R04617, EC 6.3.2.10). Catalysed by UDP-N-acetylmuramoyl-tripeptide--D-alanyl-D-alanine ligase: DEACI_3715.
  UDP-N-acetylmuramoyl-L-alanyl-D-glutamyl-6-carboxy-L-lysyl-D-alanyl-D-alanine + di-trans,poly-cis-Undecaprenyl phosphate => Undecaprenyl-diphospho-N-acetylmuramoyl-L-alanyl-D-glutamyl-meso-2,6-diaminopimeloyl-D-alanyl-D-alanine. UDP-N-acetylmuramoyl-L-alanyl-D-glutamyl-6-carboxy-L-lysyl-D-alanyl-D-alanine + di-trans,poly-cis-Undecaprenyl phosphate <=> UMP + Undecaprenyl-diphospho-N-acetylmuramoyl-L-alanyl-D-glutamyl-meso-2,6-diaminopimeloyl-D-alanyl-D-alanine (R05630, EC 2.7.8.13). Catalysed by phospho-N-acetylmuramoyl-pentapeptide-transferase: DEACI_3714.
  Undecaprenyl-diphospho-N-acetylmuramoyl-L-alanyl-D-glutamyl-meso-2,6-diaminopimeloyl-D-alanyl-D-alanine => Undecaprenyl-diphospho-N-acetylmuramoyl-(N-acetylglucosamine)-L-alanyl-D-glutamyl-meso-2,6-diaminopimeloyl-D-alanyl-D-alanine. Undecaprenyl-diphospho-N-acetylmuramoyl-L-alanyl-D-glutamyl-meso-2,6-diaminopimeloyl-D-alanyl-D-alanine + UDP-N-acetyl-alpha-D-glucosamine <=> Undecaprenyl-diphospho-N-acetylmuramoyl-(N-acetylglucosamine)-L-alanyl-D-glutamyl-meso-2,6-diaminopimeloyl-D-alanyl-D-alanine + UDP (R05032, EC 2.4.1.227). Catalysed by UDP-N-acetylglucosamine--N-acetylmuramyl-(pentapeptide) pyrophosphoryl-undecaprenol N-acetylglucosamine transferase: DEACI_3711.
  UDP-N-acetyl-3-(1-carboxyvinyl)-D-glucosamine => UDP-N-acetylmuramate. UDP-N-acetylmuramate + NADP+ <=> UDP-N-acetyl-3-(1-carboxyvinyl)-D-glucosamine + NADPH + H+ (R03192, EC 1.3.1.98). Catalysed by UDP-N-acetylmuramate dehydrogenase: DEACI_3709.
  D-Alanine <=> D-Alanyl-D-alanine. ATP + 2 D-Alanine <=> ADP + Orthophosphate + D-Alanyl-D-alanine (R01150, EC 6.3.2.4). Catalysed by D-alanine-D-alanine ligase: DEACI_2614.
  trans,trans-Farnesyl diphosphate => di-trans,poly-cis-Undecaprenyl diphosphate. trans,trans-Farnesyl diphosphate + 8 Isopentenyl diphosphate <=> di-trans,poly-cis-Undecaprenyl diphosphate + 8 Diphosphate (R06447, EC 2.5.1.31). Catalysed by undecaprenyl diphosphate synthase: DEACI_3229.
  di-trans,poly-cis-Undecaprenyl diphosphate => di-trans,poly-cis-Undecaprenyl phosphate. di-trans,poly-cis-Undecaprenyl diphosphate + H2O <=> di-trans,poly-cis-Undecaprenyl phosphate + Orthophosphate (R05627, EC 3.6.1.27). Catalysed by undecaprenyl-diphosphatase: DEACI_3154, DEACI_3857; undecaprenyl-diphosphatase: DEACI_1629, DEACI_4100, DEACI_1193.

## Other genes on the map
  DEACI_2858: Penicillin binding protein transpeptidase domain [K05366; EC 2.4.99.28, 3.4.16.4]
  DEACI_0057: Penicillin binding protein transpeptidase domain [K05515; EC 3.4.16.4]
  DEACI_2550: Penicillin binding protein transpeptidase domain [K08384]
  DEACI_3717: Penicillin binding protein transpeptidase domain [K08384]
  DEACI_3432: Penicillin binding protein transpeptidase domain [K05364]
  DEACI_0086: Penicillin binding protein transpeptidase domain [K05364]
  DEACI_2598: serine-type D-Ala-D-Ala carboxypeptidase [K07258; EC 3.4.16.4]
  DEACI_2636: serine-type D-Ala-D-Ala carboxypeptidase [K07258; EC 3.4.16.4]
  DEACI_2759: serine-type D-Ala-D-Ala carboxypeptidase [K07258; EC 3.4.16.4]
  DEACI_3209: serine-type D-Ala-D-Ala carboxypeptidase [K07258; EC 3.4.16.4]
  DEACI_3824: serine-type D-Ala-D-Ala carboxypeptidase [K07258; EC 3.4.16.4]

Name of this pathway: Peptidoglycan biosynthesis - Acididesulfobacillus acetoxydans
KEGG pathway aacx00550
Class: Metabolism > Glycan biosynthesis and metabolism
